1071947.4 (emmamglass/ProbioticsAndWomensHealth): Glycolysis / Gluconeogenesis
Organism: Pasteurella oralis
25 reactions and 37 genes.
The model file names no subsystems; reactions are grouped by the subsystem or pathway that their identifiers have in BiGG, VMH, KEGG or MetaCyc, so a group may be only a fragment of its pathway.
Identifiers like pbj:VN24_22950 are KEGG genes, often of other species, which seem to stand in for this genome's matching genes.

- ALPHA-D-GLUCOSE + Protein N-pros-phosphohistidine <=> 6-O-phosphonato-alpha-D-glucopyranose + Protein histidine in the cytosol. Protein-N(pai)-phosphohistidine:sugar N(pai)-phosphotransferase (EC 2.7.1.69), encoded by pdag:4362423_00570 or pdag:4362423_01646.
- Salicin + Protein N-pros-phosphohistidine <=> Salicin-6P + Protein histidine in the cytosol. Protein-N(pai)-phosphohistidine:sugar N(pai)-phosphotransferase (EC 2.7.1.69), encoded by pdag:4362423_00570.
- Ursin + Protein N-pros-phosphohistidine <=> Arbutin-6P + Protein histidine in the cytosol. Protein-N(pai)-phosphohistidine:sugar N(pai)-phosphotransferase (EC 2.7.1.69), encoded by pdag:4362423_00570.
- ATP + ALPHA-D-GLUCOSE <=> ADP + H+ + 6-O-phosphonato-alpha-D-glucopyranose in the cytosol. ATP:alpha-D-glucose 6-phosphotransferase (EC 2.7.1.1, 2.7.1.2), encoded by pbj:VN24_22950 or masy:DPH57_25640 or pmar:B0X71_13555 or myl:C3E77_01360 or ptx:ABW99_20025.
- 6-O-phosphonato-alpha-D-glucopyranose <=> 6-O-phosphonato-beta-D-fructofuranose in the cytosol. RXN-6182 (EC 5.3.1.9), encoded by pdag:4362423_00879.
- ATP + 6-O-phosphonato-beta-D-fructofuranose <=> ADP + H+ + 1,6-di-O-phosphonato-beta-D-fructofuranose in the cytosol. 6-phosphofructokinase (EC 2.7.1.11), encoded by pmu:PM0069.
- 1,6-di-O-phosphonato-beta-D-fructofuranose <=> Glycerone-phosphate + Glyceraldehyde3-phosphate in the cytosol. 1,6-Diphosphofructose aldolase (EC 4.1.2.13), encoded by pdag:4362423_01916 or pmp:Pmu_14730 or dov:DSCO28_33870.
- Glyceraldehyde3-phosphate <=> Glycerone-phosphate in the cytosol. Triosephosphate Isomerase (EC 5.3.1.1), encoded by pmu:PM1640 or pmv:PMCN06_1978.
- NAD + Phosphate + Glyceraldehyde3-phosphate <=> NADH + H+ + 1,3-Bisphospho-D-glycerate in the cytosol. 3-phosphoglyceraldehyde dehydrogenase (EC 1.2.1.12, 1.2.1.59), encoded by pmu:PM0924.
- ATP + 3-Phosphoglycerate <=> ADP + 1,3-Bisphospho-D-glycerate in the cytosol. 3-PGK (EC 2.7.2.3), encoded by dsd:GD606_04755 or pdag:4362423_02012.
- H2O + 1,6-di-O-phosphonato-beta-D-fructofuranose <=> Phosphate + 6-O-phosphonato-beta-D-fructofuranose in the cytosol. D-fructose 1,6-diphosphatase (EC 3.1.3.11), encoded by avt:NCTC3438_01861 or pdag:4362423_01796.
- D-Glucose <=> beta-D-Glucose in the cytosol. Aldose 1-epimerase (EC 5.1.3.3), encoded by pmv:PMCN06_0195.
- beta-D-Glucose + ATP <=> beta-D-Glucose 6-phosphate + ADP + H+ in the cytosol. Glucokinase (EC 2.7.1.1, 2.7.1.2), encoded by pbj:VN24_22950 or masy:DPH57_25640 or pmar:B0X71_13555 or myl:C3E77_01360 or ptx:ABW99_20025.
- D-glucose-6-phosphate <=> beta-D-Glucose 6-phosphate in the cytosol. Glucose-6-Phosphate Isomerase (EC 5.1.3.15, 5.3.1.9), encoded by pdag:4362423_00692 or stek:AXG53_18125 or pdag:4362423_00879 or pmv:PMCN06_0630.
- beta-D-Glucose 6-phosphate <=> D-fructose-6-phosphate in the cytosol. Glucose-6-Phosphate Isomerase (EC 5.3.1.9), encoded by pdag:4362423_00879.
- NAD + Dihydrolipoamide-E <=> Enzyme N6-(lipoyl)lysine + NADH + H+ in the cytosol. Enzyme N6-(Dihydrolipoyl)Lysine:Nad+ Oxidoreductase; Dihydrolipoyl Dehydrogenase (EC 1.8.1.4), encoded by pdag:4362423_00573.
- Glucose-1-phosphate <=> D-glucose-6-phosphate in the cytosol. Phosphoglucomutase (EC 5.4.2.2, 5.4.2.5), encoded by salx:SALLE_v1c03860.
- Acetyl-CoA + Dihydrolipoamide <=> S-Acetyldihydrolipoamide + CoA in the cytosol. DIHYDLIPACETRANS-RXN (EC 2.3.1.12), encoded by pmu:PM0894 or dca:Desca_0775.
- Lipoamide + 2-Hydroxyethyl-ThPP <=> TPP + S-Acetyldihydrolipoamide in the cytosol. 2-(alpha-Hydroxyethyl)thiamine diphosphate:lipoamide (EC 1.2.4.1), encoded by pmu:PM0895.
- Pyruvate + TPP + H+ => CO2 + 2-Hydroxyethyl-ThPP in the cytosol. pyruvate dehydrogenase E1 component alpha subunit (EC 1.2.4.1, 2.2.1.6, 4.1.1.1), encoded by pmu:PM1627 or pul:NT08PM_1965 or pmu:PM0869 or pmv:PMCN06_0947 or pmu:PM0895.
- 3-Phosphoglycerate <=> 2-Phospho-D-glycerate in the cytosol. 2-Phospho-D-glycerate 2,3-phosphomutase (EC 5.4.2.1, 5.4.2.11, 5.4.2.12), encoded by pmu:PM1506.
- 2-Phospho-D-glycerate <=> H2O + Phosphoenolpyruvate in the cytosol. 14-3-2-protein (EC 4.2.1.11), encoded by pmu:PM1871.
- ATP + Oxaloacetate <=> ADP + CO2 + Phosphoenolpyruvate in the cytosol. ATP:oxaloacetate carboxy-lyase (transphosphorylating) (EC 4.1.1.49), encoded by pmu:PM1542.
- ADP + Phosphoenolpyruvate + H+ <=> ATP + Pyruvate in the cytosol. ATP:pyruvate 2-O-phosphotransferase (EC 2.7.1.40), encoded by pdag:4362423_00790.
- Ethanol + NAD <=> NADH + H+ + Acetaldehyde in the cytosol. ALCOHOL-DEHYDROG-RXN (EC 1.1.1.1, 1.1.1.71), encoded by pmu:PM1453.